PpGpp biosynthesis in Thermosinus thermophiluss DSM 23256

Class: Purine metabolism. Proteins placed by automatic annotation (unreviewed entries).

Sub-pathway: ppGpp from GTP
Step 1 of 2: GTP diphosphokinase (EC 2.7.6.5). Genes: SAMN05660235_00488 (A0A1G7IEI2)
  GTP + ATP = guanosine 3'-diphosphate 5'-triphosphate + AMP [RHEA:22088]
